Organism: Populus trichocarpa. PlantSEED functional roles with their genes and reactions; genes were assigned by protein similarity to curated Arabidopsis enzymes.

Anthranilate synthase, amidotransferase component (EC 4.1.3.27)
  genes: Potri.008G138800, Potri.010G102200
  L-Glutamine + Chorismate => Pyruvate + L-Glutamate + H+ + Anthranilate
Anthranilate synthase, aminase component (EC 4.1.3.27)
  genes: Potri.008G066600, Potri.009G044300, Potri.010G190600
  L-Glutamine + Chorismate => Pyruvate + L-Glutamate + H+ + Anthranilate
Anthranilate phosphoribosyltransferase (EC 2.4.2.18)
  genes: Potri.012G082700
  Anthranilate + PRPP => PPi + N-5-phosphoribosyl-anthranilate
Phosphoribosylanthranilate isomerase (EC 5.3.1.24)
  genes: Potri.008G069500, Potri.012G145600, Potri.014G188082, Potri.014G188400
  N-5-phosphoribosyl-anthranilate <=> 1-(2-carboxyphenylamino)-1-deoxyribulose 5-phosphate
Indole-3-glycerol phosphate synthase (EC 4.1.1.48)
  genes: Potri.014G169100
  H+ + 1-(2-carboxyphenylamino)-1-deoxyribulose 5-phosphate => H2O + CO2 + Indoleglycerol phosphate
Tryptophan synthase alpha chain (EC 4.2.1.20)
  genes: Potri.002G045700, Potri.005G217700
  Indoleglycerol phosphate <=> Glyceraldehyde3-phosphate + indol
Tryptophan synthase beta chain (EC 4.2.1.20)
  genes: Potri.001G420300, Potri.011G024900, Potri.011G136000
  L-Serine + indol => H2O + L-Tryptophan

PlantSEED subsystem: Tryptophan metabolism.
Class: Amino acids
MetaCyc pathways covered: L-tryptophan biosynthesis